A KEGG organism pathway
Organism: Collinsella aerofaciens (Prokaryotes > Bacteria > Actinomycetota > Collinsella)
Genes are placed on KEGG's reference pathway by orthology. The organism may not use every step.

## Reactions
* Phenylpyruvate <=> L-Phenylalanine. L-Phenylalanine + 2-Oxoglutarate <=> Phenylpyruvate + L-Glutamate (R00694, EC 2.6.1.1, 2.6.1.9). Catalysed by histidinol-phosphate aminotransferase: hisC (CSV91_06650); aspartate aminotransferase: CSV91_07405.

The pathway described above: Phenylalanine metabolism - Collinsella aerofaciens
KEGG pathway caer00360
Class: Metabolism > Amino acid metabolism
